Dioxin degradation - Acinetobacter radioresistens
KEGG pathway arj00621
Organism: Acinetobacter radioresistens (Prokaryotes > Bacteria > other Gammaproteobacteria > Acinetobacter)
The steps and any description are KEGG's general ones. This genome's genes are matched to them by orthology.
Only part of this genome's gene assignments is listed here.
Class: Metabolism > Xenobiotics biodegradation and metabolism

Reactions
- 2-Hydroxy-2,4-pentadienoate => 4-Hydroxy-2-oxopentanoate. 2-Hydroxy-2,4-pentadienoate + H2O <=> 4-Hydroxy-2-oxopentanoate (R02601, EC 4.2.1.80). Catalysed by 2-keto-4-pentenoate hydratase: DOM24_01565.
- 4-Hydroxy-2-oxopentanoate => Pyruvate + Acetaldehyde. Acetaldehyde + Pyruvate <=> 4-Hydroxy-2-oxopentanoate (R00750, EC 4.1.3.39). Catalysed by 4-hydroxy-2-oxovalerate/4-hydroxy-2-oxohexanoate aldolase: dmpG (DOM24_01575).
- Acetaldehyde => Acetyl-CoA. Acetaldehyde + CoA + NAD+ <=> Acetyl-CoA + NADH + H+ (R00228, EC 1.2.1.10). Catalysed by acetaldehyde/propanal dehydrogenase: DOM24_01570.
